Pyrimidine biosynthesis in Micavibrio aeruginosavorus ARL-13

Genome GCF_000226315.1 (Bdellovibrionota); 9 of 10 orthologous groups present.

- PyrB, Asparta (COG0540; Hte carbamoyltransferase, catalytic subunit): MICA_RS09175 (WP_014103473.1, 302 aa)
- AllB, Dihydroorotase (COG0044; EC 3.5.2.3): MICA_RS00705 (WP_014101723.1, 451 aa)
- PyrD, Dihydroorotate dehydrogenase (COG0167; EC 1.3.5.2): MICA_RS03455 (WP_148260413.1, 357 aa)
- PyrE, Orotate phosphoribosyltransferase (COG0461; EC 2.4.2.10): MICA_RS08775 (WP_014103387.1, 228 aa)
- PyrF, Orotidine-5'-phosphate decarboxylase (COG0284; EC 4.1.1.23): MICA_RS00660 (WP_014101712.1, 240 aa)
- Adk, Adenylate kinase (COG0563; EC 2.7.4.3): MICA_RS10070 (WP_014103643.1, 208 aa)
- PyrH, Uridylate kinase (COG0528; EC 2.7.4.22): MICA_RS06310 (WP_187287625.1, 252 aa)
- Ndk, Nucleoside diphosphate kinase (COG0105; EC 2.7.4.6): MICA_RS09330 (WP_014103505.1, 140 aa)
- PyrG, CTP synthase (UTP-ammonia lyase) (COG0504; EC 6.3.4.2): MICA_RS06200 (WP_014102858.1, 541 aa)
Not found in this genome: PyrC (COG0418)
